Glycine, serine, alanine, and threonine metabolism in Paeniclostridium sordellii JGS445
Subsystem of AGORA2 Paeniclostridium sordellii JGS445, a genome-scale metabolic model of Paeniclostridium sordellii JGS445, version 2.01. It holds 11 reactions and 11 genes.
Reactions are grouped by the subsystem they have in other AGORA2 strains.

- L-Aspartate 4-semialdehyde + Nicotinamide adenine dinucleotide phosphate + hydrogenphosphate ⇌ 4-Phospho-L-aspartate + proton + Nicotinamide adenine dinucleotide phosphate - reduced in the cytoplasm. aspartate-semialdehyde dehydrogenase (EC 1.2.1.11), encoded by Paeniclostridium_sordellii_JGS445__.RAST.CDS.535. MetaNetX MNXR832.
- L-aspartate + ATP ⇌ 4-Phospho-L-aspartate + ADP in the cytoplasm. aspartate kinase (EC 2.7.2.4), encoded by Paeniclostridium_sordellii_JGS445__.RAST.CDS.404. MetaNetX MNXR861.
- Water + O-Phospho-L-serine → hydrogenphosphate + L-serine in the cytoplasm. Phosphoserine Phosphatase (L-Serine) (EC 3.1.3.3), encoded by Paeniclostridium_sordellii_JGS445__.RAST.CDS.3067. Rhea 21211; KEGG R00582; MetaNetX MNXR103260.
- L-serine + 5,6,7,8-Tetrahydrofolate ⇌ Glycine + Water + 5,10-Methylenetetrahydrofolate in the cytoplasm. Glycine Hydroxymethyltransferase, Reversible (EC 2.1.2.1), encoded by Paeniclostridium_sordellii_JGS445__.RAST.CDS.3059. Rhea 15484; KEGG R00945; MetaNetX MNXR100142.
- Glycine + proton + Lipoylprotein → S-Aminomethyldihydrolipoylprotein + Carbon dioxide in the cytoplasm. glycine-cleavage complex (EC 1.4.4.2), encoded by Paeniclostridium_sordellii_JGS445__.RAST.CDS.644 or Paeniclostridium_sordellii_JGS445__.RAST.CDS.643. MetaNetX MNXR55549.
- S-Aminomethyldihydrolipoylprotein + 5,6,7,8-Tetrahydrofolate → Dihydrolipolprotein + 5,10-Methylenetetrahydrofolate + Ammonium in the cytoplasm. glycine cleavage complex (EC 2.1.2.10), encoded by unknown gene and Paeniclostridium_sordellii_JGS445__.RAST.CDS.2990. MetaNetX MNXR82977.
- Dihydrolipolprotein + Nicotinamide adenine dinucleotide → proton + Lipoylprotein + Nicotinamide adenine dinucleotide - reduced in the cytoplasm. glycine-cleavage complex (EC 1.8.1.4), encoded by Paeniclostridium_sordellii_JGS445__.RAST.CDS.2984 or (unknown gene and Paeniclostridium_sordellii_JGS445__.RAST.CDS.2990) or (Paeniclostridium_sordellii_JGS445__.RAST.CDS.2990 and Paeniclostridium_sordellii_JGS445__.RAST.CDS.643 and Paeniclostridium_sordellii_JGS445__.RAST.CDS.644). MetaNetX MNXR2572.
- Acetyl-CoA + Glycine ⇌ L-2-amino-3-oxobutanoic acid + Coenzyme A in the cytoplasm. glycine C-acetyltransferase (EC 2.3.1.29), encoded by Paeniclostridium_sordellii_JGS445__.RAST.CDS.3225. MetaNetX MNXR69171.
- Nicotinamide adenine dinucleotide + L-threonine → L-2-amino-3-oxobutanoic acid + proton + Nicotinamide adenine dinucleotide - reduced in the cytoplasm. L-threonine dehydrogenase (EC 1.1.1.103), encoded by Paeniclostridium_sordellii_JGS445__.RAST.CDS.3226. MetaNetX MNXR69968.
- L-threonine → 2-Oxobutanoate + Ammonium in the cytoplasm. L-Threonine Deaminase (EC 4.3.1.19), encoded by Paeniclostridium_sordellii_JGS445__.RAST.CDS.178. KEGG R00996; MetaNetX MNXR104714.
- 2-Oxobutanoate + Coenzyme A + Nicotinamide adenine dinucleotide → Carbon dioxide + Nicotinamide adenine dinucleotide - reduced + Propanoyl-CoA in the cytoplasm. 2-Oxobutanoate Dehydrogenase, Cytosolic, no gene assigned. MetaNetX MNXR102133.

Genes: Paeniclostridium_sordellii_JGS445__.RAST.CDS.535, Paeniclostridium_sordellii_JGS445__.RAST.CDS.404, Paeniclostridium_sordellii_JGS445__.RAST.CDS.644, Paeniclostridium_sordellii_JGS445__.RAST.CDS.643, Paeniclostridium_sordellii_JGS445__.RAST.CDS.2990, Paeniclostridium_sordellii_JGS445__.RAST.CDS.2984, Paeniclostridium_sordellii_JGS445__.RAST.CDS.3059, Paeniclostridium_sordellii_JGS445__.RAST.CDS.3225, Paeniclostridium_sordellii_JGS445__.RAST.CDS.3067, Paeniclostridium_sordellii_JGS445__.RAST.CDS.3226, Paeniclostridium_sordellii_JGS445__.RAST.CDS.178